1,6-anhydro-N-acetylmuramate degradation in Paramixta manurensis

Class: Amino-sugar metabolism. Proteins placed by automatic annotation (unreviewed entries).

Member: anhydro-N-acetylmuramic acid kinase (EC 2.7.1.170). Genes: anmK (PMPD1_2117, A0A6M8UP48)
  1,6-anhydro-N-acetyl-beta-muramate + ATP + H2O = N-acetyl-D-muramate 6-phosphate + ADP + H(+) [RHEA:24952]
Member: N-acetylmuramic acid 6-phosphate etherase (EC 4.2.1.126). Genes: murQ (PMPD1_3979, A0A6M8UDT1)
  N-acetyl-D-muramate 6-phosphate + H2O = N-acetyl-D-glucosamine 6-phosphate + (R)-lactate [RHEA:26410]
